Organism: Desulfobaculum xiamenense. Proteins placed by automatic annotation (unreviewed entries).

Sub-pathway: 7,8-diaminononanoate from 8-amino-7-oxononanoate (SAM route)
Step 1 of 1: adenosylmethionine--8-amino-7-oxononanoate transaminase (EC 2.6.1.62). Genes: bioA (GGQ74_000796, A0A846QEI0)
  (8S)-8-amino-7-oxononanoate + S-adenosyl-L-methionine = S-adenosyl-4-methylsulfanyl-2-oxobutanoate + (7R,8S)-7,8-diammoniononanoate [RHEA:16861]

Sub-pathway: biotin from 7,8-diaminononanoate
Step 1 of 2: dethiobiotin synthase (EC 6.3.3.3). Genes: bioD (GGQ74_000797, A0A846QJB0)
  (7R,8S)-7,8-diammoniononanoate + CO2 + ATP = (4R,5S)-dethiobiotin + ADP + phosphate + 3 H(+) [RHEA:15805]
  (7R,8S)-8-amino-7-(carboxyamino)nonanoate + ATP = (4R,5S)-dethiobiotin + ADP + phosphate + H(+) [RHEA:63684]
Step 2 of 2: biotin synthase (EC 2.8.1.6). Genes: bioB (GGQ74_001784, A0A846QIX2)
  (4R,5S)-dethiobiotin + (sulfur carrier)-SH + 2 reduced [2Fe-2S]-[ferredoxin] + 2 S-adenosyl-L-methionine = (sulfur carrier)-H + biotin + 2 5'-deoxyadenosine + 2 L-methionine + 2 oxidized [2Fe-2S]-[ferredoxin] [RHEA:22060]

Pathway: biotin biosynthesis (cofactor biosynthesis) in Desulfobaculum xiamenense.
